Organism: Thalictrum thalictroides. Proteins placed by automatic annotation (unreviewed entries).

Sub-pathway: L-threonine from L-aspartate
Step 1 of 5: aspartate kinase (EC 2.7.2.4). Genes: FRX31_008585 (A0A7J6WZ12)
  L-aspartate + ATP = 4-phospho-L-aspartate + ADP [RHEA:23776]
Step 1 of 5: aspartate kinase (EC 2.7.2.4); homoserine dehydrogenase (EC 1.1.1.3). Genes: FRX31_022985 (A0A7J6VQS4), FRX31_008990 (A0A7J6WWK8)
  L-aspartate + ATP = 4-phospho-L-aspartate + ADP [RHEA:23776]
  L-homoserine + NADP(+) = L-aspartate 4-semialdehyde + NADPH + H(+) [RHEA:15761]
Step 4 of 5: homoserine kinase (EC 2.7.1.39). Genes: FRX31_018977 (A0A7J6W243)
  L-homoserine + ATP = O-phospho-L-homoserine + ADP + H(+) [RHEA:13985]
Step 5 of 5: threonine synthase (EC 4.2.3.1). Genes: FRX31_033421 (A0A7J6UXS5)
  O-phospho-L-homoserine + H2O = L-threonine + phosphate [RHEA:10840]

Pathway: L-threonine biosynthesis (amino-acid biosynthesis) in Thalictrum thalictroides.
